Organism: Castanea mollissima. Proteins placed by automatic annotation (unreviewed entries).

Sub-pathway: acetoacetate from (S)-3-hydroxy-3-methylglutaryl-CoA
Step 1 of 1: hydroxymethylglutaryl-CoA lyase (EC 4.1.3.4). Genes: CMV_010417 (A0A8J4RID0), CMV_003158 (A0A8J4W366)
  (3S)-3-hydroxy-3-methylglutaryl-CoA = acetoacetate + acetyl-CoA [RHEA:24404]

Pathway: (S)-3-hydroxy-3-methylglutaryl-CoA degradation (metabolic intermediate metabolism) in Castanea mollissima.
